A KEGG organism pathway
Organism: Hydra vulgaris (swiftwater hydra) (Eukaryotes > Animals > other Eumetazoa > Cnidarians)
Derived from the reference map by orthology, which does not show that the pathway is active here.

Genes
LOC100211659 (100211659): lysosome-associated membrane glycoprotein 1 isoform X1 [K06528]
LOC100207945 (100207945): dystroglycan 1 [K06265]
LOC100207631 (100207631): myosin-10 [K10352]

Name of this pathway: Virion - Lassa virus and SFTS virus - Hydra vulgaris (swiftwater hydra)
KEGG pathway hmg03273
Class: Genetic Information Processing > Information processing in viruses
